Organism: Actinomyces slackii. Proteins placed by automatic annotation (unreviewed entries).

Sub-pathway: 5-phospho-alpha-D-ribose 1-diphosphate from D-ribose 5-phosphate (route I)
Step 1 of 1: ribose-phosphate diphosphokinase (EC 2.7.6.1). Genes: prs (NCTC11923_00143, A0A448K986)
  D-ribose 5-phosphate + ATP = 5-phospho-alpha-D-ribose 1-diphosphate + AMP + H(+) [RHEA:15609]

Pathway: 5-phospho-alpha-D-ribose 1-diphosphate biosynthesis (metabolic intermediate biosynthesis) in Actinomyces slackii.
